MapMan bin: RNA processing > organelle machinery > RNA modification > C-to-U RNA editing > PPR-type RNA editing factor activities > RNA editing factor (MEF7)
Species: Capsicum annuum
Database: MapMan bin assignment (PLAZA 5.0)
Identifier: 16.11.3.3.4.5
Parent bin: RNA processing > organelle machinery > RNA modification > C-to-U RNA editing > PPR-type RNA editing factor activities

Genes assigned to this bin (1):
- CAN.G177.5
